Organism: Nocardia mangyaensis. Proteins placed by automatic annotation (unreviewed entries).

Other members. Genes: BOX37_30395 (A0A1J0W019)

Pathway: L-phenylalanine degradation (amino-acid degradation) in Nocardia mangyaensis.
